A KEGG organism pathway
Organism: Sphingopyxis terrae subsp. terrae (Prokaryotes > Bacteria > Alphaproteobacteria > Sphingopyxis)
Derived from the reference map by orthology, which does not show that the pathway is active here.

Reactions:
2-Hydroxy-2,4-pentadienoate => 4-Hydroxy-2-oxopentanoate. 2-Hydroxy-2,4-pentadienoate + H2O <=> 4-Hydroxy-2-oxopentanoate (R02601, EC 4.2.1.80). Catalysed by 2-keto-4-pentenoate hydratase: AOA14_03880, AOA14_10830, AOA14_11300.
4-Hydroxy-2-oxopentanoate => Pyruvate + Acetaldehyde. Acetaldehyde + Pyruvate <=> 4-Hydroxy-2-oxopentanoate (R00750, EC 4.1.3.39). Catalysed by 4-hydroxy 2-oxovalerate aldolase: AOA14_03870.
Acetaldehyde => Acetyl-CoA. Acetaldehyde + CoA + NAD+ <=> Acetyl-CoA + NADH + H+ (R00228, EC 1.2.1.10). Catalysed by acetaldehyde dehydrogenase: AOA14_03875.
2-Hydroxymuconate <=> gamma-Oxalocrotonate (R03966, EC 5.3.2.6). Catalysed by 4-oxalocrotonate tautomerase: AOA14_18425.
gamma-Oxalocrotonate => 2-Hydroxy-2,4-pentadienoate. gamma-Oxalocrotonate <=> 2-Hydroxy-2,4-pentadienoate + CO2 (R02602, EC 4.1.1.77). Catalysed by 2-oxo-3-hexenedioate decarboxylase: AOA14_03895.

The pathway described above: Dioxin degradation - Sphingopyxis terrae subsp. terrae
KEGG pathway ster00621
Class: Metabolism > Xenobiotics biodegradation and metabolism

Dioxins and dioxin-like compounds, including PCDDs, PCDFs and PCBs, are persistent organic pollutants (POPs) that are resistant to environmental degradation. However, POPs can be degraded by certain microorganisms with acquisition of a novel set of enzymes, such as biphenyl degradation by Paraburkholderia xenovorans LB400 involving four novel enzymes encoded in operon-like structures. DDT, another POP, and carbazol are also known to be degraded in similar pathways.
